Cofactor and Prosthetic Group Biosynthesis in Gemmobacter aquatilis DSM 3857
Subsystem of EMBL GEMs Gemmobacter aquatilis DSM 3857, a genome-scale metabolic model of Gemmobacter aquatilis DSM 3857. It holds 132 reactions and 110 genes.
The model file names no subsystems; reactions are grouped by the subsystem or pathway that their identifiers have in BiGG, VMH, KEGG or MetaCyc, so a group may be only a fragment of its pathway.

1. 4-amino-4-deoxychorismate synthase (ADCS), EC 2.6.1.85
   Chorismate + L-Glutamine → 4-amino-4-deoxychorismate + L-Glutamate  (cytosol)
   Genes: WP_091299380.1

2. 4-aminobenzoate synthase (ADCL), EC 4.1.3.38
   4-amino-4-deoxychorismate → 4-Aminobenzoate + H+ + Pyruvate  (cytosol)
   Genes: WP_091299380.1 or WP_091300788.1

3. Dihydropteroate synthase (DHPS2), EC 2.5.1.15
   4-Aminobenzoate + 6-hydroxymethyl-dihydropterin pyrophosphate → Dihydropteroate + Diphosphate  (cytosol)
   Genes: WP_091298740.1

4. Dihydrofolate synthase (DHFS), EC 6.3.2.17
   ATP + Dihydropteroate + L-Glutamate → ADP + 7,8-Dihydrofolate + H+ + Phosphate  (cytosol)
   Genes: WP_091298740.1 or WP_091303130.1

5. Dihydrofolate reductase (DHFR), EC 1.5.1.3
   7,8-Dihydrofolate + H+ + NADPH ⇌ NADP+ + 5,6,7,8-Tetrahydrofolate  (cytosol)

6. Gamma-glutamylcysteine synthetase (GLUCYS), EC 6.3.2.2
   ATP + L-Cysteine + L-Glutamate → ADP + Gamma-L-Glutamyl-L-cysteine + H+ + Phosphate  (cytosol)

7. Glutathione synthetase (GTHS), EC 6.3.2.3
   ATP + Gamma-L-Glutamyl-L-cysteine + Glycine → ADP + Reduced glutathione + H+ + Phosphate  (cytosol)
   Genes: WP_091303312.1

8. Formaldehyde glutathione ligase (spontaneous) (FALGTHLs), EC 4.4.1.22
   Formaldehyde + Reduced glutathione ⇌ Hydroxymethylglutathione  (cytosol)
   Genes: none (spontaneous)

9. Formaldehyde dehydrogenase (FALDH2), EC 1.1.1, 1.1.1.284
   Hydroxymethylglutathione + NAD+ ⇌ S-Formylglutathione + H+ + NADH  (cytosol)
   Genes: WP_091302515.1

10. S-Formylglutathione hydralase (SFGTHi), EC 3.1.2.12
   S-Formylglutathione + H2O → Formate + Reduced glutathione + H+  (cytosol)
   Genes: WP_091302511.1

11. Glutathione oxidoreductase (GTHOr), EC 1.8.1.7
   Oxidized glutathione + H+ + NADPH ⇌ 2 Reduced glutathione + NADP+  (cytosol)
   Genes: WP_091302164.1

12. Glutamyl-tRNA synthetase (GLUTRS), EC 6.1.1.24
   ATP + L-Glutamate + TRNA (Glu) → AMP + L-Glutamyl-tRNA(Glu) + Diphosphate  (cytosol)
   Genes: WP_091298542.1 or WP_091301914.1

13. Glutamyl-tRNA reductase (GLUTRR), EC 1.2.1.70
   L-Glutamyl-tRNA(Glu) + H+ + NADPH → L-Glutamate 1-semialdehyde + NADP+ + TRNA (Glu)  (cytosol)

14. Glutamate-1-semialdehyde aminotransferase (G1SAT), EC 5.4.3.8
   L-Glutamate 1-semialdehyde ⇌ 5-Amino-4-oxopentanoate  (cytosol)
   Genes: WP_091303322.1

15. Porphobilinogen synthase (PPBNGS), EC 4.2.1.24
   2 5-Amino-4-oxopentanoate → H+ + 2 H2O + Porphobilinogen  (cytosol)
   Genes: WP_091301033.1

16. Hydroxymethylbilane synthase (HMBS), EC 4.3.1.8
   H2O + 4 Porphobilinogen → Hydroxymethylbilane + 4 Ammonium  (cytosol)
   Genes: WP_091301717.1

17. Uroporphyrinogen-III synthase (UPP3S), EC 4.2.1.75
   Hydroxymethylbilane → H2O + Uroporphyrinogen III  (cytosol)
   Genes: WP_091300876.1

18. Uroporphyrinogen methyltransferase (UPP3MT), EC 2.1.1.107
   2 S-Adenosyl-L-methionine + Uroporphyrinogen III → 2 S-Adenosyl-L-homocysteine + Dihydrosirohydrochlorin + H+  (cytosol)
   Genes: WP_091299081.1 or WP_091300876.1

19. Sirohydrochlorin dehydrogenase (NAD) (SHCHD2), EC 1.3.1.76
   Dihydrosirohydrochlorin + NAD+ → H+ + NADH + Sirohydrochlorin  (cytosol)
   Genes: WP_091299081.1 or WP_091300876.1

20. Sirohydrochlorin ferrochelatase (SHCHF), EC 4.99.1.4
   Fe2+ + Sirohydrochlorin → 3 H+ + Siroheme  (cytosol)
   Genes: WP_091299081.1 or WP_091300876.1

21. Uroporphyrinogen decarboxylase (uroporphyrinogen III) (UPPDC1), EC 4.1.1.37
   4 H+ + Uroporphyrinogen III → 4 CO2 + Coproporphyrinogen III  (cytosol)
   Genes: WP_091301715.1

22. Coproporphyrinogen oxidase (O2 required) (CPPPGO), EC 1.3.3.3
   Coproporphyrinogen III + 2 H+ + O2 → 2 CO2 + 2 H2O + Protoporphyrinogen IX  (cytosol)
   Genes: WP_091301711.1

23. Protoporphyrinogen oxidase (aerobic) (PPPGO), EC 1.3.3.4
   1.5 O2 + Protoporphyrinogen IX → 3 H2O + Protoporphyrin  (cytosol)
   Genes: WP_091295785.1 or WP_091297328.1 or WP_091301308.1

24. Ferrochelatase (FCLT), EC 4.99.1.1
   Fe2+ + Protoporphyrin → 2 H+ + Protoheme  (cytosol)
   Genes: WP_091295672.1

25. Heme O synthase (HEMEOS), EC 2.5.1.-
   Farnesyl diphosphate + H2O + Protoheme → Heme O + Diphosphate  (cytosol)
   Genes: WP_091298836.1

26. Protoporphyrinogen oxidase (anaerobic) (PPPGO3), EC 1.3.3.4
   3 Fumarate + Protoporphyrinogen IX → Protoporphyrin + 3 Succinate  (cytosol)
   Genes: WP_091301308.1

27. Oxygen Independent coproporphyrinogen-III oxidase (CPPPGO2), EC 1.3.99.22
   2 S-Adenosyl-L-methionine + Coproporphyrinogen III → 2 CO2 + 2 5'-Deoxyadenosine + 2 L-Methionine + Protoporphyrinogen IX  (cytosol)
   Genes: WP_091295803.1 or WP_091301743.1

28. 5'-deoxyadenosine nuclosidase (5DOAN)
   5'-Deoxyadenosine + H2O → 5'-deoxyribose + Adenine  (cytosol)

29. O-Phospho-4-hydroxy-L-threonine:2-oxoglutarate aminotransferase (OHPBAT), EC 2.6.1.52
   L-Glutamate + 2-Oxo-3-hydroxy-4-phosphobutanoate ⇌ 2-Oxoglutarate + O-Phospho-4-hydroxy-L-threonine  (cytosol)

30. 4-Hydroxy-L-threonine synthase (4HTHRS), EC 4.2.3.1
   H2O + O-Phospho-4-hydroxy-L-threonine → 4-Hydroxy-L-threonine + Phosphate  (cytosol)
   Genes: WP_091298825.1

31. 4-Hydroxy-L-threonine kinase (4HTHRK), EC 2.7.1
   4-Hydroxy-L-threonine + ATP → ADP + H+ + O-Phospho-4-hydroxy-L-threonine  (cytosol)

32. Pyridoxine 5'-phosphate synthase (PDX5PS)
   1-deoxy-D-xylulose 5-phosphate + NAD+ + O-Phospho-4-hydroxy-L-threonine → CO2 + H+ + 2 H2O + NADH + Pyridoxine 5'-phosphate + Phosphate  (cytosol)
   Genes: WP_091297318.1 and WP_091303018.1

33. Pyridoxine 5'-phosphate oxidase (PDX5POi), EC 1.4.3.5
   O2 + Pyridoxine 5'-phosphate → Hydrogen peroxide + Pyridoxal 5'-phosphate  (cytosol)
   Genes: WP_091298504.1

34. Alanine transaminase (ALATA_L2)
   L-Alanine + Pyridoxal 5'-phosphate → Pyridoxamine 5'-phosphate + Pyruvate  (cytosol)

35. Pyridoxamine 5'-phosphate oxidase (PYAM5PO), EC 1.4.3.5
   H2O + O2 + Pyridoxamine 5'-phosphate → Hydrogen peroxide + Ammonium + Pyridoxal 5'-phosphate  (cytosol)
   Genes: WP_091298504.1

36. S-adenosylmethione:2-demthylmenaquinole methyltransferase (menaquinone 8) (AMMQLT8), EC 2.1.1.163
   2-Demethylmenaquinol 8 + S-Adenosyl-L-methionine → S-Adenosyl-L-homocysteine + H+ + Menaquinol 8  (cytosol)
   Genes: WP_091295522.1

37. 4-amino-2-methyl-5-phosphomethylpyrimidine synthetase (AMPMS)
   5-amino-1-(5-phospho-D-ribosyl)imidazole + H2O → 4-Amino-2-methyl-5-phosphomethylpyrimidine + 2 Formate + 4 H+  (cytosol)
   Genes: WP_091295190.1

38. Phosphomethylpyrimidine kinase (PMPK), EC 2.7.4.7
   4-Amino-2-methyl-5-phosphomethylpyrimidine + ATP → 2-Methyl-4-amino-5-hydroxymethylpyrimidine diphosphate + ADP  (cytosol)
   Genes: WP_091295172.1

39. Thiamine-phosphate diphosphorylase (TMPPP), EC 2.5.1.3
   2-Methyl-4-amino-5-hydroxymethylpyrimidine diphosphate + 4-Methyl-5-(2-phosphoethyl)-thiazole + H+ → Diphosphate + Thiamin monophosphate  (cytosol)
   Genes: WP_091295172.1 or WP_091295179.1

40. Thiamine-phosphate kinase (TMPK), EC 2.7.4.16
   ATP + Thiamin monophosphate → ADP + Thiamine diphosphate  (cytosol)

41. 4-amino-2-methyl-5-phosphomethylpyrimidine synthetase (AMPMS2)
   5-amino-1-(5-phospho-D-ribosyl)imidazole + H2O + NAD+ → 4-Amino-2-methyl-5-phosphomethylpyrimidine + 2 Formate + 3 H+ + NADH  (cytosol)
   Genes: WP_091295190.1

42. L-aspartate oxidase (ASPO3)
   L-Aspartate + Ubiquinone-8 → H+ + Iminoaspartate + Ubiquinol-8  (cytosol)
   Genes: WP_091297817.1

43. Quinolinate synthase (QULNS), EC 2.5.1.72
   Dihydroxyacetone phosphate + Iminoaspartate → 2 H2O + Phosphate + Quinolinate  (cytosol)
   Genes: WP_091297820.1

44. Nicotinate-nucleotide diphosphorylase (carboxylating) (NNDPR), EC 2.4.2.19
   2 H+ + 5-Phospho-alpha-D-ribose 1-diphosphate + Quinolinate → CO2 + Nicotinate D-ribonucleotide + Diphosphate  (cytosol)
   Genes: WP_091297812.1

45. L-aspartate oxidase (ASPO5), EC 1.5.99
   L-Aspartate + Fumarate → H+ + Iminoaspartate + Succinate  (cytosol)
   Genes: WP_091297817.1

46. L-aspartate oxidase (ASPO6), EC 1.4.3.16
   L-Aspartate + O2 → H+ + Hydrogen peroxide + Iminoaspartate  (cytosol)
   Genes: WP_091297817.1

47. Biotin synthase (BTS3r), EC 2.8.1.6
   Dethiobiotin + 2 Sulfur ⇌ Biotin + Hydrogen sulfide  (cytosol)

48. Cyclic pyranopterin monophosphate synthase (CPMPS), EC 4.1.99.18
   GTP + H2O → Cyclic pyranopterin monophosphate + Diphosphate  (cytosol)
   Genes: WP_091298534.1 and WP_091301281.1

49. Molybdopterin synthase (MPTS)
   Cyclic pyranopterin monophosphate + Cu2+ + 2 MoaD Protein with thiocarboxylate → 5 H+ + 2 MoaD Protein with carboxylate + Molybdopterin  (cytosol)
   Genes: WP_091303060.1 and WP_091303158.1

50. Molybdopterin synthase sulfurylase (MPTSS)
   ATP + H+ + MoaD Protein with carboxylate → MoaD Protein with bound AMP + Diphosphate  (cytosol)

51. MoaD sulfuration (nadh, assumed) (MOADSUx)
   IscS with bound sulfur + MoaD Protein with bound AMP + NADH → AMP + IscS sulfur acceptor protein + MoaD Protein with thiocarboxylate + NAD+  (cytosol)

52. ISC Cysteine desulfuration (ICYSDS)
   L-Cysteine + IscS sulfur acceptor protein → L-Alanine + IscS with bound sulfur  (cytosol)
   Genes: WP_091297566.1

53. Molybdopterin adenylyltransferase (MPTAT), EC 2.7.7.75
   ATP + H+ + Molybdopterin → Adenylated molybdopterin + Diphosphate  (cytosol)
   Genes: WP_091301358.1

54. Bis-molybdenum cofactor synthase (BMOCOS)
   Molybdenum cofactor + Adenylated molybdopterin → AMP + Bis-molybdenum cofactor + Cu2+  (cytosol)
   Genes: WP_091298538.1 or WP_091303247.1

55. Bis-molybdopterin guanine dinucleotide synthase (single GDP) (BMOGDS1)
   Bis-molybdenum cofactor + GTP + H+ → Bis-molybdopterin mono-guanine dinucleotide + Diphosphate  (cytosol)
   Genes: WP_091296228.1

56. Bis-molybdopterin guanine dinucleotide synthase (BMOGDS2)
   Bis-molybdopterin mono-guanine dinucleotide + GTP + H+ → Bis-molybdopterin guanine dinucleotide + Diphosphate  (cytosol)
   Genes: WP_091296228.1

57. Molybdenum cofactor synthase (MOCOS)
   2 H+ + Molybdate + Adenylated molybdopterin → AMP + Cu2+ + H2O + Molybdenum cofactor  (cytosol)
   Genes: WP_091298538.1 or WP_091303247.1

58. 3,4-Dihydroxy-2-butanone-4-phosphate synthase (DB4PS), EC 4.1.99.12
   D-Ribulose 5-phosphate → 3,4-dihydroxy-2-butanone 4-phosphate + Formate + H+  (cytosol)
   Genes: WP_091298878.1 or WP_091302258.1 or WP_091303394.1

59. Riboflavin synthase (RBFSa), EC 2.5.1.78
   4-(1-D-Ribitylamino)-5-aminouracil + 3,4-dihydroxy-2-butanone 4-phosphate → 6,7-Dimethyl-8-(1-D-ribityl)lumazine + 2 H2O + Phosphate  (cytosol)
   Genes: WP_091298874.1

60. Riboflavin synthase (RBFSb), EC 2.5.1.9
   2 6,7-Dimethyl-8-(1-D-ribityl)lumazine → 4-(1-D-Ribitylamino)-5-aminouracil + Riboflavin  (cytosol)
   Genes: WP_091298874.1 or WP_091298887.1

61. Riboflavin kinase (RBFK), EC 2.7.1.26
   ATP + Riboflavin → ADP + FMN + H+  (cytosol)
   Genes: WP_091302104.1 or WP_091303117.1

62. FMN adenylyltransferase (FMNAT), EC 2.7.7.2
   ATP + FMN + H+ → FAD + Diphosphate  (cytosol)
   Genes: WP_091302104.1

63. FMN reductase (FMNRx), EC 1.5.1.42
   FMN + H+ + NADH → Reduced FMN + NAD+  (cytosol)
   Genes: WP_091294937.1 or WP_091299128.1

64. FMN reductase (FMNRx2), EC 1.5.1.39
   FMN + H+ + NADPH → Reduced FMN + NADP+  (cytosol)
   Genes: WP_091294937.1

65. 1-Deoxy-D-xylulose kinase (DXYLK), EC 2.7.1
   ATP + 1-deoxy-D-xylulose → ADP + 1-deoxy-D-xylulose 5-phosphate + H+  (cytosol)
   Genes: WP_091295219.1 or WP_091295611.1

66. 1-deoxy-D-xylulose reductoisomerase (DXPRIi), EC 1.1.1.267
   1-deoxy-D-xylulose 5-phosphate + H+ + NADPH → 2-C-methyl-D-erythritol 4-phosphate + NADP+  (cytosol)
   Genes: WP_091298281.1

67. 2-C-methyl-D-erythritol 4-phosphate cytidylyltransferase (MEPCT), EC 2.7.7.60
   2-C-methyl-D-erythritol 4-phosphate + CTP + H+ → 4-(cytidine 5'-diphospho)-2-C-methyl-D-erythritol + Diphosphate  (cytosol)

68. 4-(cytidine 5'-diphospho)-2-C-methyl-D-erythritol kinase (CDPMEK), EC 2.7.1.148
   4-(cytidine 5'-diphospho)-2-C-methyl-D-erythritol + ATP → 2-phospho-4-(cytidine 5'-diphospho)-2-C-methyl-D-erythritol + ADP + H+  (cytosol)
   Genes: WP_091302912.1

69. 2-C-methyl-D-erythritol 2,4-cyclodiphosphate synthase (MECDPS), EC 4.6.1.12
   2-phospho-4-(cytidine 5'-diphospho)-2-C-methyl-D-erythritol → 2-C-methyl-D-erythritol 2,4-cyclodiphosphate + CMP  (cytosol)
   Genes: WP_091301061.1

70. 2C-methyl-D-erythritol 2,4 cyclodiphosphate dehydratase (MECDPDH2)
   2-C-methyl-D-erythritol 2,4-cyclodiphosphate + NADH → 1-hydroxy-2-methyl-2-(E)-butenyl 4-diphosphate + H2O + NAD+  (cytosol)
   Genes: WP_091297769.1

71. 1-hydroxy-2-methyl-2-(E)-butenyl 4-diphosphate reductase (dmpp) (DMPPS), EC 1.17.1.2
   H+ + 1-hydroxy-2-methyl-2-(E)-butenyl 4-diphosphate + NADH → Dimethylallyl diphosphate + H2O + NAD+  (cytosol)
   Genes: WP_091299761.1 or WP_091303034.1

72. Dimethylallyltranstransferase (DMATT), EC 2.5.1.1
   Dimethylallyl diphosphate + Isopentenyl diphosphate → Geranyl diphosphate + Diphosphate  (cytosol)
   Genes: WP_091296455.1 or WP_091303150.1

73. Geranyltranstransferase (GRTT), EC 2.5.1.10
   Geranyl diphosphate + Isopentenyl diphosphate → Farnesyl diphosphate + Diphosphate  (cytosol)
   Genes: WP_091296455.1 or WP_091303150.1

74. Octaprenyl pyrophosphate synthase (OCTDPS), EC 2.5.1.90
   Farnesyl diphosphate + 5 Isopentenyl diphosphate → All-trans-Octaprenyl diphosphate + 5 Diphosphate  (cytosol)
   Genes: WP_091303150.1

75. 1,4-dihydroxy-2-naphthoate octaprenyltransferase (DHNAOT)
   1,4-Dihydroxy-2-naphthoate + All-trans-Octaprenyl diphosphate → 2-Demethylmenaquinone 8 + CO2 + H+ + Diphosphate  (cytosol)

76. S-adenosylmethione:2-demethylmenaquinone methyltransferase (AMMQT8_2)
   2-Demethylmenaquinone 8 + S-Adenosyl-L-methionine → S-Adenosyl-L-homocysteine + H+ + Menaquinone 8  (cytosol)
   Genes: WP_091295522.1 or WP_091303296.1

77. L-aspartate oxidase (ASPO4)
   L-Aspartate + Menaquinone 8 → H+ + Iminoaspartate + Menaquinol 8  (cytosol)
   Genes: WP_091297817.1

78. Hydroxybenzoate octaprenyltransferase (HBZOPT), EC 2.5.1.39
   4-Hydroxybenzoate + All-trans-Octaprenyl diphosphate → 3-Octaprenyl-4-hydroxybenzoate + Diphosphate  (cytosol)
   Genes: WP_091302700.1

79. Octaprenyl-hydroxybenzoate decarboxylase (OPHBDC), EC 4.1.1.98
   3-Octaprenyl-4-hydroxybenzoate + H+ → 2-Octaprenylphenol + CO2  (cytosol)

80. 2-Octaprenylphenol hydroxylase (OPHHX)
   2-Octaprenylphenol + 0.5 O2 → 2-Octaprenyl-6-hydroxyphenol  (cytosol)
   Genes: WP_091295525.1

81. Undecaprenyl diphosphate synthase (UDCPDPS), EC 2.5.1, 2.5.1.31, 2.5.1.
   Farnesyl diphosphate + 8 Isopentenyl diphosphate → 8 Diphosphate + Undecaprenyl diphosphate  (cytosol)
   Genes: WP_091299063.1

82. 1-hydroxy-2-methyl-2-(E)-butenyl 4-diphosphate reductase (ipdp) (IPDPS), EC 1.17.1.2
   H+ + 1-hydroxy-2-methyl-2-(E)-butenyl 4-diphosphate + NADH → H2O + Isopentenyl diphosphate + NAD+  (cytosol)
   Genes: WP_091299761.1 or WP_091303034.1

83. Thiazole phosphate synthesis (THZPSN)
   ATP + L-Cysteine + 1-deoxy-D-xylulose 5-phosphate + L-Tyrosine → 4-Methyl-5-(2-phosphoethyl)-thiazole + L-Alanine + AMP + CO2 + H+ + H2O + Diphosphate + 4-Hydroxy-benzyl alcohol  (cytosol)
   Genes: WP_091295182.1

84. Erythrose 4-phosphate dehydrogenase (E4PD), EC 1.2.1.72
   D-Erythrose 4-phosphate + H2O + NAD+ ⇌ 4-Phospho-D-erythronate + 2 H+ + NADH  (cytosol)
   Genes: WP_091297673.1

85. Erythronate 4-phosphate (4per) dehydrogenase (PERD), EC 1.1.1.290
   4-Phospho-D-erythronate + NAD+ ⇌ H+ + NADH + 2-Oxo-3-hydroxy-4-phosphobutanoate  (cytosol)

86. FAD reductase (FADRx), EC 1.5.1.45
   FAD + H+ + NADH → FADH2 + NAD+  (cytosol)
   Genes: WP_091303396.1

87. GDP diphosphokinase (GDPDPK), EC 2.7.6.5
   ATP + GDP → AMP + H+ + Guanosine 3',5'-bis(diphosphate)  (cytosol)
   Genes: WP_091303022.1

88. Guanosine-3',5'-bis(diphosphate) 3'-diphosphatase (PPGPPDP), EC 3.1.7.2
   H2O + Guanosine 3',5'-bis(diphosphate) → GDP + Diphosphate  (cytosol)
   Genes: WP_091303022.1

89. Glutathione hydralase (periplasmic) (GTHRDHpp), EC 3.4.19, 3.4.19.13
   Reduced glutathione + H2O → Cys-Gly + L-Glutamate  (periplasm)

90. GTP cyclohydrolase I (GTPCI), EC 3.5.4.16
   GTP + H2O → 2-Amino-4-hydroxy-6-(erythro-1,2,3-trihydroxypropyl)dihydropteridine triphosphate + Formate + H+  (cytosol)
   Genes: WP_091298763.1 or WP_091303066.1

91. Dihydroneopterin triphosphate pyrophosphatase (DNTPPA), EC 3.6.1.67
   2-Amino-4-hydroxy-6-(erythro-1,2,3-trihydroxypropyl)dihydropteridine triphosphate + H2O → Dihydroneopterin monophosphate + H+ + Diphosphate  (cytosol)
   Genes: WP_091296599.1 or WP_091296863.1 or WP_091301721.1 or WP_091303131.1

92. Dihydroneopterin monophosphate dephosphorylase (DNMPPA), EC 3.6.1.-
   Dihydroneopterin monophosphate + H2O → Dihydroneopterin + Phosphate  (cytosol)
   Genes: WP_091296599.1 or WP_091301721.1 or WP_091303131.1

93. Dihydroneopterin aldolase reversible (DHNPA2r), EC 4.1.2.25
   Dihydroneopterin ⇌ 6-hydroxymethyl dihydropterin + Glycolaldehyde  (cytosol)
   Genes: WP_091299145.1 or WP_091299679.1

94. 6-hydroxymethyl-dihydropterin pyrophosphokinase (HPPK2), EC 2.7.6.3
   6-hydroxymethyl dihydropterin + ATP → 6-hydroxymethyl-dihydropterin pyrophosphate + AMP + H+  (cytosol)
   Genes: WP_091303025.1

95. GTP cyclohydrolase II (25drapp) (GTPCII2), EC 3.5.4.25
   GTP + 3 H2O → 2,5-Diamino-6-(ribosylamino)-4-(3H)-pyrimidinone 5'-phosphate + Formate + 2 H+ + Diphosphate  (cytosol)
   Genes: WP_091298878.1 or WP_091302258.1

96. Diaminohydroxyphosphoribosylaminopryrimidine deaminase (25drapp) (DHPPDA2), EC 3.5.4.26
   2,5-Diamino-6-(ribosylamino)-4-(3H)-pyrimidinone 5'-phosphate + H+ + H2O → 5-Amino-6-(5'-phosphoribosylamino)uracil + Ammonium  (cytosol)
   Genes: WP_091299919.1

97. 5-amino-6-(5-phosphoribosylamino)uracil reductase (APRAUR), EC 1.1.1.193
   5-Amino-6-(5'-phosphoribosylamino)uracil + H+ + NADPH → 5-Amino-6-(5'-phosphoribitylamino)uracil + NADP+  (cytosol)
   Genes: WP_091299919.1

98. Pyrimidine phosphatase (PMDPHT), EC 3.1.3.-
   5-Amino-6-(5'-phosphoribitylamino)uracil + H2O → 4-(1-D-Ribitylamino)-5-aminouracil + Phosphate  (cytosol)

99. GTP diphosphokinase (GTPDPK), EC 2.7.6.5
   ATP + GTP → AMP + Guanosine 3'-diphosphate 5'-triphosphate + H+  (cytosol)
   Genes: WP_091303022.1

100. Guanosine 3'-diphosphate 5'-triphosphate 3'-diphosphatase (GDPTPDP), EC 3.1.7.2
   Guanosine 3'-diphosphate 5'-triphosphate + H2O → GTP + Diphosphate  (cytosol)
   Genes: WP_091303022.1

101. Hydroxymethylpyrimidine kinase (ATP) (HMPK1), EC 2.7.1.49
   4-Amino-5-hydroxymethyl-2-methylpyrimidine + ATP → 4-Amino-2-methyl-5-phosphomethylpyrimidine + ADP + H+  (cytosol)
   Genes: WP_091295172.1

102. Isochorismate synthase (ICHORS), EC 5.4.4.2
   Chorismate ⇌ Isochorismate  (cytosol)

103. Lipoyl(octanoyl) transferase (LIPOCT)
   H+ + Octanoyl-ACP (n-C8:0ACP) → Acyl carrier protein + Octanoate (protein bound)  (cytosol)
   Genes: WP_091298690.1

104. Lipoate synthase (LIPOS)
   [4Fe-4S] iron-sulfur cluster + 2 S-Adenosyl-L-methionine + H+ + NAD+ + Octanoate (protein bound) → [2Fe-2S] iron-sulfur cluster + 2 5'-Deoxyadenosine + 2 Fe2+ + Lipoate (protein bound) + 2 L-Methionine + NADH  (cytosol)
   Genes: WP_091303409.1

105. Biotin synthase (BTS5)
   [2Fe-2S] iron-sulfur cluster + S-Adenosyl-L-methionine + Dethiobiotin → [2Fe-1S] desulfurated iron-sulfur cluster + Biotin + 5'-Deoxyadenosine + H+ + L-Methionine  (cytosol)

106. SUF [2Fe-2S] regeneration (S2FE2SR)
   [2Fe-1S] desulfurated iron-sulfur cluster + ATP + H2O + SufBCD scaffold complex + SufSE with bound sulfur → ADP + 5 H+ + Phosphate + SufBCD with bound [2Fe-2S] cluster + SufSE sulfur acceptor complex  (cytosol)
   Genes: WP_091297553.1 and WP_091297558.1 and WP_091297561.1 and WP_091297563.1 and WP_091298618.1

107. SUF [2Fe-2S] Synthesis II (S2FE2SS2)
   ATP + FADH2 + 2 Fe2+ + H2O + SufBCD with bound [2Fe-2S] cluster + 2 SufSE with bound sulfur → ADP + FAD + 7 H+ + Phosphate + SufBCD with two bound [2Fe-2S] clusters + 2 SufSE sulfur acceptor complex  (cytosol)

108. SUF [4Fe-4S] Reduction (S4FE4SR)
   FADH2 + 2 H+ + SufBCD with two bound [2Fe-2S] clusters → FAD + SufBCD with bound [4Fe-4S] cluster  (cytosol)
   Genes: WP_091297558.1 and WP_091297561.1 and WP_091297563.1

109. SUF [4Fe-4S] Transfer (S4FE4ST)
   4 H+ + SufBCD with bound [4Fe-4S] cluster → [4Fe-4S] iron-sulfur cluster + SufBCD scaffold complex  (cytosol)
   Genes: WP_091297558.1 and WP_091297561.1 and WP_091297563.1 and WP_091298174.1

110. Iron-sulfur cluster damage (peroxide, spontaneous) (FESD1s)
   2 [4Fe-4S] iron-sulfur cluster + 2 H+ + Hydrogen peroxide → 2 [3Fe-4S] damaged iron-sulfur cluster + 2 Fe3+ + 2 H2O  (cytosol)
   Genes: none (spontaneous)

111. Iron-sulfur cluster repair (FESR)
   [3Fe-4S] damaged iron-sulfur cluster + Fe2+ → [4Fe-4S] iron-sulfur cluster  (cytosol)
   Genes: WP_091303236.1

112. SUF Cysteine desulfuration (SCYSDS)
   L-Cysteine + SufSE sulfur acceptor complex → L-Alanine + SufSE with bound sulfur  (cytosol)
   Genes: WP_091297553.1 and WP_091298618.1

113. SUF [2Fe-2S] Transfer (S2FE2ST)
   4 H+ + SufBCD with bound [2Fe-2S] cluster → [2Fe-2S] iron-sulfur cluster + SufBCD scaffold complex  (cytosol)
   Genes: WP_091297558.1 and WP_091297561.1 and WP_091297563.1 and WP_091298174.1

114. 3-methyl-2-oxobutanoate hydroxymethyltransferase (MOHMT), EC 2.1.2.11
   3-Methyl-2-oxobutanoate + H2O + 5,10-Methylenetetrahydrofolate → 2-Dehydropantoate + 5,6,7,8-Tetrahydrofolate  (cytosol)
   Genes: WP_091302792.1 or WP_091303044.1

115. 2-dehydropantoate 2-reductase (DPR), EC 1.1.1.169
   2-Dehydropantoate + H+ + NADPH → NADP+ + (R)-Pantoate  (cytosol)
   Genes: WP_091298729.1

116. Pantothenate synthase (PANTS), EC 6.3.2.1
   Beta-Alanine + ATP + (R)-Pantoate → AMP + H+ + (R)-Pantothenate + Diphosphate  (cytosol)
   Genes: WP_091303042.1

117. Pantothenate kinase (PNTK), EC 2.7.1.33
   ATP + (R)-Pantothenate → D-4'-Phosphopantothenate + ADP + H+  (cytosol)
   Genes: WP_091301210.1

118. NAD diphosphatase (NADDP), EC 3.6.1.9
   H2O + NAD+ → AMP + 2 H+ + NMN  (cytosol)
   Genes: WP_091298245.1 or WP_091301759.1

119. NAD kinase (NADK), EC 2.7.1.23
   ATP + NAD+ → ADP + H+ + NADP+  (cytosol)
   Genes: WP_091301639.1

120. NAD synthase (nh3) (NADS1), EC 6.3.1.5
   ATP + Deamino-NAD+ + Ammonium → AMP + H+ + NAD+ + Diphosphate  (cytosol)
   Genes: WP_091301926.1

121. Nicotinamidase (NNAM), EC 3.5.1.19
   H2O + Nicotinamide → Nicotinate + Ammonium  (cytosol)
   Genes: WP_091295461.1 or WP_091297150.1

122. Nicotinic acid mononucleotide pyrophosphorylase (NAMNPP), EC 6.3.4.21
   ATP + H2O + Nicotinate + 5-Phospho-alpha-D-ribose 1-diphosphate → ADP + Nicotinate D-ribonucleotide + Phosphate + Diphosphate  (cytosol)
   Genes: WP_091296618.1

123. Phosphopantothenoylcysteine decarboxylase (PPCDC), EC 4.1.1.36
   N-((R)-4-Phosphopantothenoyl)-L-cysteine + H+ → CO2 + Pantetheine 4'-phosphate  (cytosol)
   Genes: WP_091303373.1

124. Pantetheine-phosphate adenylyltransferase (PTPATi), EC 2.7.7.3
   ATP + H+ + Pantetheine 4'-phosphate → Dephospho-CoA + Diphosphate  (cytosol)
   Genes: WP_091297681.1

125. Dephospho-CoA kinase (DPCOAK), EC 2.7.1.24
   ATP + Dephospho-CoA → ADP + CoA + H+  (cytosol)
   Genes: WP_091295781.1

126. Pyridoxal kinase (PYDXK), EC 2.7.1.35
   ATP + Pyridoxal → ADP + H+ + Pyridoxal 5'-phosphate  (cytosol)

127. Ribosylnicotinamide kinase (RNMK), EC 2.7.1.22
   ATP + N Ribosylnicotinamide C11H15N2O5 → ADP + H+ + NMN  (cytosol)
   Genes: WP_091302218.1

128. O-succinylbenzoate-CoA synthase (SUCBZS), EC 4.2.1.113
   2-Succinyl-6-hydroxy-2,4-cyclohexadiene-1-carboxylate → H2O + O-Succinylbenzoate  (cytosol)
   Genes: WP_091301651.1

129. O-succinylbenzoate-CoA ligase (SUCBZL), EC 6.2.1.26
   ATP + CoA + O-Succinylbenzoate → AMP + Diphosphate + O-Succinylbenzoyl-CoA  (cytosol)
   Genes: WP_091301842.1

130. 1,4-dihydroxy-2-napthoyl-CoA synthase (DHNCOAS)
   H+ + O-Succinylbenzoyl-CoA → 1,4-dihydroxy-2-napthoyl-CoA + H2O  (cytosol)
   Genes: WP_091301170.1

131. 1,4-dihydroxy-2-napthoyl-CoA thioesterase (DHNCOAT)
   1,4-dihydroxy-2-napthoyl-CoA + H2O → CoA + 1,4-Dihydroxy-2-naphthoate + H+  (cytosol)
   Genes: WP_091299651.1

132. Naphthoate synthase (NPHS), EC 4.1.3.36
   O-Succinylbenzoyl-CoA → CoA + 1,4-Dihydroxy-2-naphthoate  (cytosol)
   Genes: WP_091301170.1